L-arginine biosynthesis in Anoxybacillus tengchongensis

Class: Amino-acid biosynthesis. Proteins placed by automatic annotation (unreviewed entries).

Sub-pathway: N(2)-acetyl-L-ornithine from L-glutamate
Step 1 of 4: amino-acid N-acetyltransferase (EC 2.3.1.1); glutamate N-acetyltransferase (EC 2.3.1.35). Genes: argJ (HNQ82_001535, A0A7X0D9Q3)
  L-glutamate + acetyl-CoA = N-acetyl-L-glutamate + CoA + H(+) [RHEA:24292]
  N(2)-acetyl-L-ornithine + L-glutamate = N-acetyl-L-glutamate + L-ornithine [RHEA:15349]
Step 2 of 4: acetylglutamate kinase (EC 2.7.2.8). Genes: argB (HNQ82_001536, A0A7X0DAD5)
  N-acetyl-L-glutamate + ATP = N-acetyl-L-glutamyl 5-phosphate + ADP [RHEA:14629]
Step 3 of 4: N-acetyl-gamma-glutamyl-phosphate reductase (EC 1.2.1.38). Genes: argC (HNQ82_001534, A0A7X0DB39)
  N-acetyl-L-glutamate 5-semialdehyde + phosphate + NADP(+) = N-acetyl-L-glutamyl 5-phosphate + NADPH + H(+) [RHEA:21588]
Step 4 of 4: acetylornithine transaminase (EC 2.6.1.11). Genes: argD (HNQ82_001537, A0A7W9YR88)
  N(2)-acetyl-L-ornithine + 2-oxoglutarate = N-acetyl-L-glutamate 5-semialdehyde + L-glutamate [RHEA:18049]

Sub-pathway: carbamoyl phosphate from bicarbonate
Step 1 of 1: carbamoyl-phosphate synthase (glutamine-hydrolyzing) (EC 6.3.5.5). Genes: carA (HNQ82_001538, A0A7W9YQY4), carA (HNQ82_000673, A0A7X0D8L9)
  hydrogencarbonate + L-glutamine + 2 ATP + H2O = carbamoyl phosphate + L-glutamate + 2 ADP + phosphate + 2 H(+) [RHEA:18633]
  L-glutamine + H2O = L-glutamate + NH4(+) [RHEA:15889]
Step 1 of 1: carbamoyl-phosphate synthase (glutamine-hydrolyzing) (EC 6.3.5.5); carbamoyl-phosphate synthase (ammonia) (EC 6.3.4.16). Genes: carB (HNQ82_000672, A0A7W9YQI0), carB (HNQ82_001539, A0A7W9YR12)
  hydrogencarbonate + L-glutamine + 2 ATP + H2O = carbamoyl phosphate + L-glutamate + 2 ADP + phosphate + 2 H(+) [RHEA:18633]
  hydrogencarbonate + NH4(+) + 2 ATP = carbamoyl phosphate + 2 ADP + phosphate + 2 H(+) [RHEA:18029]

Sub-pathway: L-arginine from L-ornithine and carbamoyl phosphate
Step 2 of 3: argininosuccinate synthase (EC 6.3.4.5). Genes: argG (HNQ82_002004, A0A7X0DAS5)
  L-citrulline + L-aspartate + ATP = 2-(N(omega)-L-arginino)succinate + AMP + diphosphate + H(+) [RHEA:10932]
Step 3 of 3: argininosuccinate lyase (EC 4.3.2.1). Genes: argH (HNQ82_002005, A0A7W9YS14)
  2-(N(omega)-L-arginino)succinate = fumarate + L-arginine [RHEA:24020]

Not placed at a step:
Other members. Genes: argR (HNQ82_000171, A0A7W9YQE7)
